A KEGG organism pathway
Organism: Permianibacter aggregans (Prokaryotes > Bacteria > other Gammaproteobacteria > Permianibacter)
Genes are placed on KEGG's reference pathway by orthology. The organism may not use every step.

Interactions and regulation (reference wiring, genes placed by orthology):
Orthophosphate is linked to the complex of E2H98_14860 [pstB] + pstA + E2H98_14850 [pstC] + E2H98_14880 [pstS]/E2H98_17525 [pstS] (relation type not given).
Orthophosphoric monoester is linked to the complex of E2H98_13135 [phnC] + E2H98_13130 [phnD] (relation type not given).
Lipopolysaccharide is linked to E2H98_17300 [wzt] (relation type not given).
Sodium cation is linked to the complex of E2H98_12095 [natA] + E2H98_12100 [natB] (relation type not given).
Fe3+ is linked to the complex of E2H98_15855 [afuC] + E2H98_15850 [afuB] + E2H98_15845 [afuA] (relation type not given).
Molybdate is linked to the complex of modC + modB + modA (relation type not given).
Lipoprotein is linked to the complex of lolD + E2H98_02630 [lolC_E_F] (relation type not given).
Putrescine is linked to the complex of E2H98_17515 [potI] + potA + E2H98_17500 [potF] + E2H98_17510 [potH] (relation type not given).
Lipopolysaccharide is linked to the complex of lptB + lptG + lptF (relation type not given).
Heme is linked to the complex of ccmA + ccmB + E2H98_17660 [ccmC] (relation type not given).
Dipeptide/Heme/5-Aminolevulinate is linked to the complex of E2H98_04405 [dppF] + E2H98_04400 [dppD] + E2H98_04395 [dppC] + E2H98_04390 [dppB] (relation type not given).
Phospholipid is linked to the complex of E2H98_13775 [mlaF] + mlaE + E2H98_13790 [mlaC] + mlaD + E2H98_13795 [mlaB] (relation type not given).

Genes:
modA (E2H98_07140): molybdate ABC transporter substrate-binding protein [K02020]
modB (E2H98_07135): molybdate ABC transporter permease subunit [K02018]
modC (E2H98_07130): molybdenum ABC transporter ATP-binding protein [K02017; EC 7.3.2.5]
E2H98_15845: extracellular solute-binding protein [K02012]
E2H98_15850: iron ABC transporter permease [K02011]
E2H98_15855: ABC transporter ATP-binding protein [K02010; EC 7.2.2.7]
E2H98_17500: extracellular solute-binding protein [K11073]
E2H98_17515: ABC transporter permease subunit [K11074]
E2H98_17510: ABC transporter permease subunit [K11075]
potA (E2H98_17505): polyamine ABC transporter ATP-binding protein [K11076; EC 7.6.2.16]
E2H98_13790: ABC transporter substrate-binding protein [K07323]
mlaD (E2H98_13785): outer membrane lipid asymmetry maintenance protein MlaD [K02067]
mlaE (E2H98_13780): lipid asymmetry maintenance ABC transporter permease subunit MlaE [K02066]
E2H98_13795: anti-sigma factor antagonist [K07122]
E2H98_13775: ATP-binding cassette domain-containing protein [K02065]
E2H98_14880: phosphate ABC transporter substrate-binding protein [K02040]
E2H98_17525: phosphate ABC transporter substrate-binding protein [K02040]
E2H98_14850: ABC transporter permease subunit [K02037]
pstA (E2H98_14855): phosphate ABC transporter permease PstA [K02038]
E2H98_14860: phosphate ABC transporter ATP-binding protein [K02036; EC 7.3.2.1]
E2H98_13130: putative selenate ABC transporter substrate-binding protein [K02044]
E2H98_13135: ATP-binding cassette domain-containing protein [K02041; EC 7.3.2.2]
E2H98_04390: ABC transporter permease [K12369]
E2H98_04395: ABC transporter permease subunit [K12370]
E2H98_04400: ABC transporter ATP-binding protein [K12371]
E2H98_04405: ATP-binding cassette domain-containing protein [K12372]
E2H98_17300: ABC transporter ATP-binding protein [K09691; EC 7.5.2.14]
E2H98_12100: ABC transporter permease [K09696]
E2H98_12095: ATP-binding cassette domain-containing protein [K09697; EC 7.2.2.4]
E2H98_02630: lipoprotein-releasing ABC transporter permease subunit [K09808]
lolD (E2H98_02625): lipoprotein-releasing ABC transporter ATP-binding protein LolD [K09810; EC 7.6.2.-]
ccmD (E2H98_17665): heme exporter protein CcmD [K02196]
E2H98_17660: heme ABC transporter permease [K02195]
ccmB (E2H98_17655): heme exporter protein CcmB [K02194]
ccmA (E2H98_17650): cytochrome c biogenesis heme-transporting ATPase CcmA [K02193; EC 7.6.2.5]
lptF (E2H98_17590): LPS export ABC transporter permease LptF [K07091]
lptG (E2H98_17595): LPS export ABC transporter permease LptG [K11720]
lptB (E2H98_13750): lipopolysaccharide ABC transporter ATP-binding protein [K06861; EC 7.5.2.5]
ftsX (E2H98_11660): cell division protein FtsX [K09811]
ftsE (E2H98_11665): cell division ATP-binding protein FtsE [K09812]
msbA (E2H98_02605): lipid A export permease/ATP-binding protein MsbA [K11085; EC 7.5.2.6]
E2H98_08025: type I secretion system permease/ATPase [K12541]

The pathway described above: ABC transporters - Permianibacter aggregans
KEGG pathway pagr02010
Class: Environmental Information Processing > Membrane transport
